UDP-alpha-D-xylose biosynthesis in Flavobacterium rivulicola

Class: Nucleotide-sugar biosynthesis. Proteins placed by automatic annotation (unreviewed entries).

Other members. Genes: HKT18_02345 (A0A7Y3R7N2)
